glycogen biosynthesis I (from ADP-D-Glucose) in Pelvetia canaliculata
Subsystem of phaeogem Pelvetia canaliculata, a genome-scale metabolic model of Pelvetia canaliculata. It holds 3 reactions and 14 genes.

1. alpha-D-Glucose 1-phosphate 1,6-phosphomutase
   α-D-glucopyranose 1-phosphate ⇌ D-glucopyranose 6-phosphate  (cytosol)
   Genes: (P_canaliculata_contig1855_9349_1) or (P_canaliculata_contig8838_22693_1) or (P_canaliculata_contig1860_9387_1) or (P_canaliculata_contig36_14936_1) or (P_canaliculata_contig10038_98_1) or (P_canaliculata_contig8_21696_1) or (P_canaliculata_contig8_21686_1) or (P_canaliculata_contig143_5518_1 and P_canaliculata_contig1860_9387_1) or (P_canaliculata_contig1837_9285_1)

2. (1->4)-alpha-D-glucan:(1->4)-alpha-D-glucan 6-alpha-D-[(1->4)-alpha-D-glucano]-transferase
   a (1→4)-α-D-glucan → a glycogen  (cytosol)
   Genes: P_canaliculata_contig5260_18120_1 and P_canaliculata_contig2002_10073_1

3. ADP-glucose:1,4-alpha-D-glucan 4-alpha-D-glucosyltransferase
   ADP-α-D-glucose + a (1→4)-α-D-glucan ⇌ ADP + a (1→4)-α-D-glucan  (cytosol)
   Genes: (P_canaliculata_contig47106_17219_1 and P_canaliculata_contig328_14182_1) or (P_canaliculata_contig1413_5313_1)

Genes: P_canaliculata_contig5260_18120_1, P_canaliculata_contig2002_10073_1, P_canaliculata_contig47106_17219_1, P_canaliculata_contig328_14182_1, P_canaliculata_contig1413_5313_1, P_canaliculata_contig1855_9349_1, P_canaliculata_contig8838_22693_1, P_canaliculata_contig1860_9387_1, P_canaliculata_contig36_14936_1, P_canaliculata_contig10038_98_1, P_canaliculata_contig8_21696_1, P_canaliculata_contig8_21686_1, P_canaliculata_contig143_5518_1, P_canaliculata_contig1837_9285_1